Mevalonate pathway

Organism: Citrus clementina
Source: Plant Reactome R-CCL-1119615; GO: isoprenoid biosynthetic process (GO:0008299)

Inferred computationally, by protein orthology, from the curated rice pathway; names of forms and residue numbers follow that pathway's proteins.

Part of: Secondary metabolism

Steps, following the curated links (steps without a link are placed after those that make their inputs):

Reaction 1: Acetyl-CoA C-acetyltransferase
Equation: 2 Ac-CoA => ACA-CoA + CoA-SH
Takes place in: cytosol
Catalyst: Homologues of acetyl-CoA acetyltransferase (LOC_OS09G07830.1), acetyl-CoA C-acetyltransferase activity (EC 2.3.1.9)
Where:
  Ac-CoA = acetyl-CoA(4-)
  ACA-CoA = acetoacetyl-CoA(4-)
  CoA-SH = coenzyme A(4-)
  Homologues of acetyl-CoA acetyltransferase (LOC_OS09G07830.1) = any of LOC18051169, LOC18052224
Leads to: step 2

Reaction 2: Hydroxymethylglutaryl-CoA synthase
Equation: ACA-CoA + Ac-CoA + H2O => bHMG-CoA + CoA-SH
Takes place in: cytosol
Catalyst: Homologues of hydroxymethylglutaryl-CoA synthase (LOC_OS03G02710.1), hydroxymethylglutaryl-CoA synthase activity (EC 2.3.3.10)
Where:
  bHMG-CoA = (3S)-3-hydroxy-3-methylglutaryl-CoA(5-)
  Homologues of hydroxymethylglutaryl-CoA synthase (LOC_OS03G02710.1) = any of LOC18048988, LOC18033207
Leads to: step 3

Reaction 3: Hydroxymethylglutaryl-CoA reductase (NADPH)
Equation: bHMG-CoA + 2 NADPH => CoA-SH + 2 NADP+ + (R)-mevalonate
Takes place in: cytosol
Catalyst: Homologues of 3-hydroxy-3-methylglutaryl-coenzyme A reductase (LOC_OS08G40180.1), hydroxymethylglutaryl-CoA reductase (NADPH) activity (EC 1.1.1.34)
Where:
  (R)-mevalonate = mevalonic acid
  Homologues of 3-hydroxy-3-methylglutaryl-coenzyme A reductase (LOC_OS08G40180.1) = any of LOC18043141, LOC18034336
Leads to: step 4

Reaction 4: mevalonate kinase
Equation: (R)-mevalonate + ATP => MVA5P + ADP
Takes place in: cytosol
Catalyst: LOC18042386, mevalonate kinase activity (EC 2.7.1.36)
Where:
  MVA5P = (R)-5-phosphonatomevalonate(3-)

Reaction 5: diphosphomevalonate decarboxylase
Equation: MVA5PP + ATP => Pi + CO2 + ADP + IPPP
Takes place in: cytosol
Catalyst: LOC18051300, diphosphomevalonate decarboxylase activity (EC 4.1.1.33)
Where:
  MVA5PP = (R)-5-diphosphonatomevalonate(4-)
  IPPP = isopentenyl diphosphate(3-)
Leads on, in another pathway, to: Isopentenyl-diphosphate delta-isomerase (in Methylerythritol phosphate pathway)

Reaction 6: isopentenyl-diphosphate delta-isomerase
Equation: IPPP => DMAPP
Takes place in: plastid stroma
Catalyst: LOC18039250, isopentenyl-diphosphate delta-isomerase activity (EC 5.3.3.2)
Where:
  DMAPP = prenyl diphosphate
Follows, from another pathway: 1-hydroxy-2-methyl-2-(E)-butenyl 4-diphosphate+NAD(P)H+H+->delta3-isopentenyl-PP+NAD(P)++H2O (in Methylerythritol phosphate pathway)

Genes (9): LOC18033207, LOC18034336, LOC18039250, LOC18042386, LOC18043141, LOC18048988, LOC18051169, LOC18051300, LOC18052224